L-phenylalanine biosynthesis in Gossypium raimondii

Class: Amino-acid biosynthesis. Proteins placed by automatic annotation (unreviewed entries).

Sub-pathway: L-phenylalanine from L-arogenate
Step 1 of 1: arogenate dehydratase (EC 4.2.1.91). Genes: B456_006G121300 (A0A0D2NR01), B456_004G008200 (A0A0D2P4U1), B456_006G109800 (A0A0D2Q7K2), B456_010G180700 (A0A0D2R9N3)
  L-arogenate + H(+) = L-phenylalanine + CO2 + H2O [RHEA:12536]

Sub-pathway: phenylpyruvate from prephenate
Step 1 of 1: prephenate dehydratase (EC 4.2.1.51); arogenate dehydratase (EC 4.2.1.91). Genes: B456_001G129400 (A0A0D2PY58), B456_006G121300 (A0A0D2S1U8), B456_010G180700 (A0A0D2VBV3)
  prephenate + H(+) = 3-phenylpyruvate + CO2 + H2O [RHEA:21648]
  L-arogenate + H(+) = L-phenylalanine + CO2 + H2O [RHEA:12536]

Not placed at a step:
Other members. Genes: B456_006G119500 (A0A0D2NQF3), B456_010G180700 (A0A0D2UGP1)
